# Protein processing in endoplasmic reticulum - Candidatus Megaera endosymbiont of Mesostigma viride
KEGG pathway menm04141
Organism: Candidatus Megaera endosymbiont of Mesostigma viride (Prokaryotes > Bacteria > Alphaproteobacteria > Megaera)
Projected from a reference pathway through KEGG orthologs, so not all of it need apply to this organism.
Class: Genetic Information Processing > Folding, sorting and degradation

Genes:
htpG (LF888_01020): molecular chaperone HtpG [K04079]
LF888_02090: Hsp20/alpha crystallin family protein [K13993]
